Thiamine diphosphate biosynthesis in Rheinheimera nanhaiensis E407-8

Class: Cofactor biosynthesis. Proteins placed by automatic annotation (unreviewed entries).

Sub-pathway: thiamine phosphate from 4-amino-2-methyl-5-diphosphomethylpyrimidine and 4-methyl-5-(2-phosphoethyl)-thiazole
Step 1 of 1: thiamine phosphate synthase (EC 2.5.1.3). Genes: thiD (RNAN_2843, I1E0K2)
  2-[(2R,5Z)-2-carboxy-4-methylthiazol-5(2H)-ylidene]ethyl phosphate + 4-amino-2-methyl-5-(diphosphooxymethyl)pyrimidine + 2 H(+) = thiamine phosphate + CO2 + diphosphate [RHEA:47844]
  4-methyl-5-(2-phosphooxyethyl)-thiazole + 4-amino-2-methyl-5-(diphosphooxymethyl)pyrimidine + H(+) = thiamine phosphate + diphosphate [RHEA:22328]
  2-(2-carboxy-4-methylthiazol-5-yl)ethyl phosphate + 4-amino-2-methyl-5-(diphosphooxymethyl)pyrimidine + 2 H(+) = thiamine phosphate + CO2 + diphosphate [RHEA:47848]

Sub-pathway: thiamine diphosphate from thiamine phosphate
Step 1 of 1: thiamine-phosphate kinase (EC 2.7.4.16). Genes: thiL (RNAN_3539, I1E2I6)
  thiamine phosphate + ATP = thiamine diphosphate + ADP [RHEA:15913]

Not placed at a step:
Member: tRNA uracil 4-sulfurtransferase (EC 2.8.1.4). Genes: thiI (RNAN_3531, I1E2H8)
  [ThiI sulfur-carrier protein]-S-sulfanyl-L-cysteine + a uridine in tRNA + 2 reduced [2Fe-2S]-[ferredoxin] + ATP + H(+) = [ThiI sulfur-carrier protein]-L-cysteine + a 4-thiouridine in tRNA + 2 oxidized [2Fe-2S]-[ferredoxin] + AMP + diphosphate [RHEA:24176]
  [ThiS sulfur-carrier protein]-C-terminal Gly-Gly-AMP + S-sulfanyl-L-cysteinyl-[cysteine desulfurase] + AH2 = [ThiS sulfur-carrier protein]-C-terminal-Gly-aminoethanethioate + L-cysteinyl-[cysteine desulfurase] + A + AMP + 2 H(+) [RHEA:43340]
Member: phosphomethylpyrimidine synthase (EC 4.1.99.17). Genes: thiC (RNAN_2842, I1E0K1)
  5-amino-1-(5-phospho-beta-D-ribosyl)imidazole + S-adenosyl-L-methionine = 4-amino-2-methyl-5-(phosphooxymethyl)pyrimidine + CO + 5'-deoxyadenosine + formate + L-methionine + 3 H(+) [RHEA:24840]
Member: thiazole synthase (EC 2.8.1.10). Genes: thiG (RNAN_2845, I1E0K4)
  [ThiS sulfur-carrier protein]-C-terminal-Gly-aminoethanethioate + 2-iminoacetate + 1-deoxy-D-xylulose 5-phosphate = [ThiS sulfur-carrier protein]-C-terminal Gly-Gly + 2-[(2R,5Z)-2-carboxy-4-methylthiazol-5(2H)-ylidene]ethyl phosphate + 2 H2O + H(+) [RHEA:26297]
